Organism: Leishmania infantum. Proteins placed by automatic annotation (unreviewed entries).

Sub-pathway: S-adenosylmethioninamine from S-adenosyl-L-methionine
Step 1 of 1: adenosylmethionine decarboxylase (EC 4.1.1.50). Genes: ADOMETC (LINJ_30_3150, A4I5Z2)
  S-adenosyl-L-methionine + H(+) = S-adenosyl 3-(methylsulfanyl)propylamine + CO2 [RHEA:15981]

Not placed at a step:
Other members. Genes: LINJ_30_3160 (A4I5Z3)

Pathway: S-adenosylmethioninamine biosynthesis (amine and polyamine biosynthesis) in Leishmania infantum.
